Organism: Aquilegia oxysepala
Source: MapMan bin assignment (PLAZA 5.0)

Genes assigned to this bin (4):
Aqoxy7G02734, Aqoxy4G02333, Aqoxy2G01432, Aqoxy7G02657

MapMan bin: Protein biosynthesis > aminoacyl-tRNA synthetase activities > aspartate-tRNA ligase
Identifier: 17.2.4
Parent bin: Protein biosynthesis > aminoacyl-tRNA synthetase activities
